Hexose metabolism in Chelatococcus caeni

Class: Carbohydrate metabolism. Proteins placed by automatic annotation (unreviewed entries).

Member: aldose 1-epimerase (EC 5.1.3.3). Genes: GGR16_000479 (A0A840BSA7)
  alpha-D-glucose = beta-D-glucose [RHEA:10264]
